One subsystem of EMBL GEMs Gillisia limnaea DSM 15749, a genome-scale metabolic model of Gillisia limnaea DSM 15749: 27 reactions and 16 genes.
The model file names no subsystems; reactions are grouped by the subsystem or pathway that their identifiers have in BiGG, VMH, KEGG or MetaCyc, so a group may be only a fragment of its pathway.

1. D-alanine-D-alanine dipeptidase, EC 3.4.13.22
   D-Alanyl-D-alanine + H2O => 2 D-Alanine  (cytosol)
   Genes: WP_006988097.1

2. L-alanyl-gamma-glutamate epimerase, EC 5.1.1.20
   L-alanine-D-glutamate <=> L-alanine-L-glutamate  (cytosol)
   Genes: WP_006989019.1

3. L-alanyl-gamma-L-glutamate peptidase, EC 3.4.13.18
   L-alanine-L-glutamate + H2O => L-Alanine + L-Glutamate  (cytosol)
   Genes: WP_006987304.1

4. Murein D,D-endopeptidase (murein5px4p) (periplasm)
   H2O + Two disacharide linked murein units, pentapeptide crosslinked tetrapeptide (A2pm->D-ala) (middle of chain) => Two linked disacharide pentapeptide and tetrapeptide murein units (uncrosslinked, middle of chain)  (periplasm)
   Genes: WP_006988500.1

5. Murein D,D-endopeptidase (murein4px4px4p) (periplasm)
   H2O + Three disacharide linked murein units (tetrapeptide crosslinked tetrapeptide (A2pm->D-ala) & tetrapeptide corsslinked tetrapeptide (A2pm->D-ala)) (middle of chain) => Three disacharide linked murein units (tetrapeptide crosslinked tetrapeptide (A2pm->D-ala), one uncrosslinked tetrapaptide) (middle of chain)  (periplasm)
   Genes: WP_006988500.1

6. Murein lytic transglycosylase (murein4px4p4p) (periplasm)
   Three disacharide linked murein units (tetrapeptide crosslinked tetrapeptide (A2pm->D-ala), one uncrosslinked tetrapaptide) (middle of chain) => N-Acetyl-D-glucosamine(anhydrous)N-Acetylmuramyl-tetrapeptide + Two disacharide linked murein units, tetrapeptide corsslinked tetrapeptide (A2pm->D-ala) (middle of chain)  (periplasm)
   Genes: WP_006989052.1

7. GlcNAc-anhMurNAc tetrapeptide transport in via proton symport (periplasm)
   N-Acetyl-D-glucosamine(anhydrous)N-Acetylmuramyl-tetrapeptide [periplasm] + H+ [periplasm] => N-Acetyl-D-glucosamine(anhydrous)N-Acetylmuramyl-tetrapeptide [cytosol] + H+ [cytosol]

8. N-Acetyl-D-glucosamine(anhydrous)N-Acetylmuramyl-tetrapeptide amidase
   N-Acetyl-D-glucosamine(anhydrous)N-Acetylmuramyl-tetrapeptide + H2O => L-alanine-D-glutamate-meso-2,6-diaminoheptanedioate-D-alanine + N-Acetyl-D-glucosamine(anhydrous)N-Acetylmuramic acid  (cytosol)
   Genes: WP_006989017.1 or WP_040506354.1

9. Tetrapeptide L,D-carboxypeptidase
   L-alanine-D-glutamate-meso-2,6-diaminoheptanedioate-D-alanine + H2O => L-alanine-D-glutamate-meso-2,6-diaminoheptanedioate + D-Alanine  (cytosol)
   Genes: WP_006988501.1

10. UDP-N-acetylmuramate:L-alanyl-gamma-D-glutamyl-meso-diaminopimelate ligase
   L-alanine-D-glutamate-meso-2,6-diaminoheptanedioate + ATP + UDP-N-acetylmuramate => ADP + H+ + Phosphate + UDP-N-acetylmuramoyl-L-alanyl-D-gamma-glutamyl-meso-2,6-diaminopimelate  (cytosol)
   Genes: WP_006988567.1

11. UDP-N-acetylmuramate:L-alanyl-gamma-D-glutamyl-meso-diaminopimelate-D-alanine ligase
   L-alanine-D-glutamate-meso-2,6-diaminoheptanedioate-D-alanine + ATP + UDP-N-acetylmuramate => ADP + H+ + Phosphate + UDP-N-acetylmuramoyl-L-alanyl-D-gamma-glutamyl-meso-2,6-diaminopimelate-D-alanine  (cytosol)
   Genes: WP_006988567.1

12. UDP-N-acetylmuramoyl-L-alanyl-D-gamma-glutamyl-meso-2,6-diaminopimelate-D-alanine L,D-carboxypeptidase
   H2O + UDP-N-acetylmuramoyl-L-alanyl-D-gamma-glutamyl-meso-2,6-diaminopimelate-D-alanine => D-Alanine + UDP-N-acetylmuramoyl-L-alanyl-D-gamma-glutamyl-meso-2,6-diaminopimelate  (cytosol)
   Genes: WP_006988501.1

13. N-Acetyl-D-glucosamine(anhydrous)N-Acetylmuramyl beta -1,4-N-acetylglucosaminidase
   N-Acetyl-D-glucosamine(anhydrous)N-Acetylmuramic acid + H2O => N-Acetyl-D-glucosamine + 1,6-anhydrous-N-Acetylmuramate  (cytosol)

14. N-acetylglucosamine kinase, EC 2.7.1.59
   N-Acetyl-D-glucosamine + ATP => N-Acetyl-D-glucosamine 6-phosphate + ADP + H+  (cytosol)

15. 1,6-anhydrous-N-Acetylmuramate kinase
   1,6-anhydrous-N-Acetylmuramate + ATP + H2O => N-acetylmuramate 6-phosphate + ADP + H+  (cytosol)
   Genes: WP_006988605.1

16. N-Acetyl-D-glucosamine(anhydrous)N-Acetylmuramyl-tetrapeptide L,D-carboxypeptidase
   N-Acetyl-D-glucosamine(anhydrous)N-Acetylmuramyl-tetrapeptide + H2O => D-Alanine + N-Acetyl-D-glucosamine(anhydrous)N-Acetylmuramyl-tripeptide  (cytosol)
   Genes: WP_006988501.1

17. N-Acetyl-D-glucosamine(anhydrous)N-Acetylmuramyl-tripeptide amidase
   N-Acetyl-D-glucosamine(anhydrous)N-Acetylmuramyl-tripeptide + H2O => L-alanine-D-glutamate-meso-2,6-diaminoheptanedioate + N-Acetyl-D-glucosamine(anhydrous)N-Acetylmuramic acid  (cytosol)
   Genes: WP_006989017.1 or WP_040506354.1

18. N-Acetyl-D-glucosamine(anhydrous)N-Acetylmuramyl-tetrapeptide beta -1,4-N-acetylglucosaminidase
   N-Acetyl-D-glucosamine(anhydrous)N-Acetylmuramyl-tetrapeptide + H2O => N-Acetyl-D-glucosamine + 1,6-anhydrous-N-Acetylmuramyl-tetrapeptide  (cytosol)

19. Anhydrous-N-Acetylmuramyl-tetrapeptide amidase
   1,6-anhydrous-N-Acetylmuramyl-tetrapeptide + H2O => L-alanine-D-glutamate-meso-2,6-diaminoheptanedioate-D-alanine + 1,6-anhydrous-N-Acetylmuramate  (cytosol)
   Genes: WP_006989017.1 or WP_040506354.1

20. Anhydrous-N-Acetylmuramyl-tetrapeptide L,D-carboxypeptidase
   1,6-anhydrous-N-Acetylmuramyl-tetrapeptide + H2O => D-Alanine + 1,6-anhydrous-N-Acetylmuramyl-tripeptide  (cytosol)
   Genes: WP_006988501.1

21. Anhydrous-N-Acetylmuramyl-tripeptide amidase
   1,6-anhydrous-N-Acetylmuramyl-tripeptide + H2O => L-alanine-D-glutamate-meso-2,6-diaminoheptanedioate + 1,6-anhydrous-N-Acetylmuramate  (cytosol)
   Genes: WP_006989017.1 or WP_040506354.1

22. Murein D,D-endopeptidase (murein4px4p) (periplasm)
   H2O + Two disacharide linked murein units, tetrapeptide corsslinked tetrapeptide (A2pm->D-ala) (middle of chain) => Two linked disacharide tetrapeptide murein units (uncrosslinked, middle of chain)  (periplasm)
   Genes: WP_006988500.1

23. Murein lytic transglycosylase (murein4p4p) (periplasm)
   Two linked disacharide tetrapeptide murein units (uncrosslinked, middle of chain) => 2 N-Acetyl-D-glucosamine(anhydrous)N-Acetylmuramyl-tetrapeptide  (periplasm)
   Genes: WP_006989052.1

24. Murein L,D-endopeptidase (murein5px3p) (periplasm)
   H2O + Two disacharide linked murein units, pentapeptide corsslinked tripeptide (A2pm->A2pm) (middle of chain) => Two linked disacharide pentapeptide and tripeptide murein units (uncrosslinked, middle of chain)  (periplasm)
   Genes: WP_006987534.1 or WP_006987930.1 or WP_006988789.1 or WP_006989055.1 or WP_006989816.1 or WP_006990045.1

25. Murein lytic transglycosylase (murein4p3p) (periplasm)
   Two linked disacharide tetrapeptide and tripeptide murein units (uncrosslinked, middle of chain) => N-Acetyl-D-glucosamine(anhydrous)N-Acetylmuramyl-tripeptide + N-Acetyl-D-glucosamine(anhydrous)N-Acetylmuramyl-tetrapeptide  (periplasm)
   Genes: WP_006989052.1

26. GlcNAc-anhMurNAc tripeptide transport in via proton symport (periplasm)
   N-Acetyl-D-glucosamine(anhydrous)N-Acetylmuramyl-tripeptide [periplasm] + H+ [periplasm] => N-Acetyl-D-glucosamine(anhydrous)N-Acetylmuramyl-tripeptide [cytosol] + H+ [cytosol]

27. Murein lytic transglycosylase (murein3p3p) (periplasm)
   Two linked disacharide tripeptide murein units (uncrosslinked, middle of chain) => 2 N-Acetyl-D-glucosamine(anhydrous)N-Acetylmuramyl-tripeptide  (periplasm)
   Genes: WP_006989052.1

Subsystem: Murein Recycling